Pathway: Teichoic acid biosynthesis - Xylanibacter ruminicola
KEGG pathway pru00552
Organism: Xylanibacter ruminicola (Prokaryotes > Bacteria > Bacteroidota > Xylanibacter)
Projected from a reference pathway through KEGG orthologs, so not all of it need apply to this organism.
Class: Metabolism > Glycan biosynthesis and metabolism

Reactions
CDP-choline + (FucNAc4N)1 (GalNAc)2 (Glc)1 (Rib-ol)1 (P)1 (PP-Und)1 => (Cho)1 (FucNAc4N)1 (GalNAc)2 (Glc)1 (Rib-ol)1 (P)2 (PP-Und)1. CDP-choline + G13199 <=> CMP + G13200 (R12821, EC 2.7.8.-). Catalysed by lipopolysaccharide cholinephosphotransferase: PRU_2539, PRU_1430, PRU_2909.
di-trans,poly-cis-Undecaprenyl diphosphate => di-trans,poly-cis-Undecaprenyl phosphate. di-trans,poly-cis-Undecaprenyl diphosphate + H2O <=> di-trans,poly-cis-Undecaprenyl phosphate + Orthophosphate (R05627, EC 3.6.1.27). Catalysed by undecaprenyl-diphosphatase: PRU_1833; undecaprenyl-diphosphatase: PRU_0762.
UDP-N-acetyl-D-glucosamine + di-trans,poly-cis-Undecaprenyl phosphate => N-Acetyl-alpha-D-glucosaminyl-diphospho-ditrans,octacis-undecaprenol. UDP-N-acetyl-D-glucosamine + di-trans,poly-cis-Undecaprenyl phosphate <=> N-Acetyl-alpha-D-glucosaminyl-diphospho-ditrans,octacis-undecaprenol + UMP (R12859, EC 2.7.8.33). Catalysed by UDP-GlcNAc:undecaprenyl-phosphate/decaprenyl-phosphate GlcNAc-1-phosphate transferase: PRU_0112, PRU_0113.
